MapMan bin: Polyamine metabolism > putrescine biosynthesis > plastidial/nuclear pathway
Species: Malus domestica
Database: MapMan bin assignment (PLAZA 5.0)
Identifier: 8.1.1
Parent bin: Polyamine metabolism > putrescine biosynthesis
Child terms with annotated genes: Polyamine metabolism > putrescine biosynthesis > plastidial/nuclear pathway > arginine decarboxylase (2); Polyamine metabolism > putrescine biosynthesis > plastidial/nuclear pathway > agmatine iminohydrolase (2); Polyamine metabolism > putrescine biosynthesis > plastidial/nuclear pathway > N-carbamoylputrescine amidohydrolase (2)

Polyamine metabolism > putrescine biosynthesis > plastidial/nuclear pathway > arginine decarboxylase (2):
MD10G1062500, MD05G1055300

Polyamine metabolism > putrescine biosynthesis > plastidial/nuclear pathway > agmatine iminohydrolase (2):
MD06G1207500, MD14G1218000

Polyamine metabolism > putrescine biosynthesis > plastidial/nuclear pathway > N-carbamoylputrescine amidohydrolase (2):
- MD03G1147500
- MD11G1166200
